Lipoprotein biosynthesis (signal peptide cleavage) in Limnoglobus roseus

Class: Protein modification. Proteins placed by automatic annotation (unreviewed entries).

Other members. Genes: lspA (PX52LOC_03005, A0A5C1ADJ1)
